Pathway: O-Antigen nucleotide sugar biosynthesis - Streptomyces pactum
KEGG pathway spac00541
Organism: Streptomyces pactum (Prokaryotes > Bacteria > Actinomycetota > Streptomyces)
Derived from the reference map by orthology, which does not show that the pathway is active here.
Class: Metabolism > Glycan biosynthesis and metabolism

The O-antigen is a repetitive glycan polymer with a repeat unit of two to six sugar residues, and comprises the outermost and immunogenic domain of the lipopolysaccharide (map00540). Most of the sugar residues are derived from nucleotide sugars and the genes for their biosynthesis seem to be well conserved among Gram-negative bacterial species. They include UDP-sugars synthesized from Glc-1P via UDP-Glc or from GlcNAc-1P via UDP-GlcNAc, GDP-sugars synthesized from Fru-6P via GDP-Man, and dTDP-sugars and CDP-sugars synthesized from Glc-1P via dTDP-Glc and CDP-Glc, respectively. CMP-sugars are also synthesized from UDP-GlcNAc. The O-antigen nucleotide sugar biosynthesis genes often form gene clusters with glycosyltransferase genes and other processing genes such as for translocation and polymerization.

ADP-LDmanHep biosynthesis, sedoheptulose-7P => ADP-LDmanHep (module M00064, partly present):
1) Sedoheptulose 7-phosphate <=> D-glycero-beta-D-manno-Heptose 7-phosphate (R05645, EC 5.3.1.28). Catalysed by D-sedoheptulose 7-phosphate isomerase: B1H29_07460.
2) D-glycero-beta-D-manno-Heptose 7-phosphate => D-glycero-beta-D-manno-Heptose 1,7-bisphosphate. ATP + D-glycero-beta-D-manno-Heptose 7-phosphate <=> ADP + D-glycero-beta-D-manno-Heptose 1,7-bisphosphate (R05646, EC 2.7.1.167). Catalysed by D-beta-D-heptose 7-phosphate kinase / D-beta-D-heptose 1-phosphate adenosyltransferase: B1H29_07455.
3) D-glycero-beta-D-manno-Heptose 1,7-bisphosphate => D-glycero-beta-D-manno-Heptose 1-phosphate. Reaction R05647. No gene is listed for this step.
4) D-glycero-beta-D-manno-Heptose 1-phosphate => ADP-D-glycero-beta-D-manno-heptose. ATP + D-glycero-beta-D-manno-Heptose 1-phosphate <=> Diphosphate + ADP-D-glycero-beta-D-manno-heptose (R05644, EC 2.7.7.70). Catalysed by D-beta-D-heptose 7-phosphate kinase / D-beta-D-heptose 1-phosphate adenosyltransferase: B1H29_07455.
5) ADP-D-glycero-beta-D-manno-heptose => ADP-L-glycero-beta-D-manno-heptose. Reaction R05176. No gene is listed for this step.

dTDP-L-Rha biosynthesis, Glc-1P => dTDP-L-Rha (module M00793, partly present):
1) D-Glucose 1-phosphate => dTDP-glucose. dTTP + D-Glucose 1-phosphate <=> Diphosphate + dTDP-glucose (R02328, EC 2.7.7.24). Catalysed by glucose-1-phosphate thymidylyltransferase: B1H29_00605, B1H29_04370, B1H29_36455.
2) dTDP-glucose => dTDP-4-oxo-6-deoxy-D-glucose. dTDP-glucose <=> dTDP-4-oxo-6-deoxy-D-glucose + H2O (R06513, EC 4.2.1.46). Catalysed by dTDP-glucose 4,6-dehydratase: B1H29_00710, B1H29_03180, B1H29_04365, B1H29_07495, B1H29_34105, B1H29_36350.
3) dTDP-4-oxo-6-deoxy-D-glucose => dTDP-4-dehydro-beta-L-rhamnose. Reaction R06514. No gene is listed for this step.
4) dTDP-4-dehydro-beta-L-rhamnose => dTDP-L-rhamnose. Reaction R02777. No gene is listed for this step.

Further reactions:
- UDP-glucose => UDP-glucuronate. UDP-glucose + H2O + 2 NAD+ <=> UDP-glucuronate + 2 NADH + 2 H+ (R00286, EC 1.1.1.22). Catalysed by UDPglucose 6-dehydrogenase: B1H29_22245.
- N-Acetyl-D-mannosamine 6-phosphate <=> N-Acetylneuraminate 9-phosphate. N-Acetylneuraminate 9-phosphate + Orthophosphate <=> N-Acetyl-D-mannosamine 6-phosphate + Phosphoenolpyruvate + H2O (R04435, EC 2.5.1.56). Catalysed by N-acetylneuraminate synthase: B1H29_14045.
- UDP-N-acetyl-alpha-D-glucosamine => UDP-N-acetyl-2-amino-2-deoxy-D-glucuronate. UDP-N-acetyl-alpha-D-glucosamine + 2 NAD+ + H2O <=> UDP-N-acetyl-2-amino-2-deoxy-D-glucuronate + 2 NADH + 2 H+ (R00421, EC 1.1.1.136). Catalysed by UDP-N-acetyl-D-glucosamine dehydrogenase: B1H29_14630.
- Sedoheptulose 7-phosphate <=> D-glycero-alpha-D-manno-Heptose 7-phosphate (R09769, EC 5.3.1.28). Catalysed by D-sedoheptulose 7-phosphate isomerase: B1H29_07460.
- N-Acetyl-D-mannosamine => N-Acetylneuraminate. N-Acetylneuraminate + Orthophosphate <=> N-Acetyl-D-mannosamine + Phosphoenolpyruvate + H2O (R01804, EC 2.5.1.56). Catalysed by N-acetylneuraminate synthase: B1H29_14045.
- GDP-mannose => GDP-4-dehydro-6-deoxy-D-mannose. GDP-mannose <=> GDP-4-dehydro-6-deoxy-D-mannose + H2O (R00888, EC 4.2.1.47). Catalysed by GDPmannose 4,6-dehydratase: B1H29_34775.
- D-Mannose 1-phosphate <=> GDP-mannose. GTP + D-Mannose 1-phosphate <=> Diphosphate + GDP-mannose (R00885, EC 2.7.7.13). Catalysed by mannose-1-phosphate guanylyltransferase: B1H29_22310; mannose-1-phosphate guanylyltransferase / phosphomannomutase: B1H29_30725.
- D-Glucose 1-phosphate <=> UDP-glucose. UTP + D-Glucose 1-phosphate <=> Diphosphate + UDP-glucose (R00289, EC 2.7.7.9). Catalysed by UTP--glucose-1-phosphate uridylyltransferase: B1H29_21555.
- N-Acetyl-alpha-D-glucosamine 1-phosphate => UDP-N-acetyl-alpha-D-glucosamine. UTP + N-Acetyl-alpha-D-glucosamine 1-phosphate <=> Diphosphate + UDP-N-acetyl-alpha-D-glucosamine (R00416, EC 2.7.7.23). Catalysed by bifunctional UDP-N-acetylglucosamine pyrophosphorylase / glucosamine-1-phosphate N-acetyltransferase: B1H29_21860.

Compounds on the reference map, across all species:
UDP-glucose; UDP-N-acetyl-alpha-D-glucosamine; UDP-alpha-D-galactose; D-Fructose 6-phosphate; GDP-mannose; D-Glucose 1-phosphate; CMP-N-acetylneuraminate; UDP-glucuronate; UDP-N-acetyl-D-galactosamine; N-Acetylneuraminate; D-Mannose 6-phosphate; GDP-L-fucose; CDP-glucose; UDP-D-galacturonate; D-Mannose 1-phosphate; N-Acetyl-D-mannosamine; dTDP-4-dehydro-beta-L-rhamnose; dTDP-glucose; UDP-N-acetyl-D-mannosamine; CDP-4-dehydro-6-deoxy-D-glucose; GDP-4-dehydro-6-deoxy-D-mannose; CDP-abequose; UDP-L-iduronate; GDP-6-deoxy-D-talose; GDP-6-deoxy-D-mannose; dTDP-6-deoxy-beta-L-talose; dTDP-L-rhamnose; CDP-3,6-dideoxy-D-glucose; CDP-3,6-dideoxy-D-mannose; UDP-alpha-D-galactofuranose; dTDP-4-amino-4,6-dideoxy-D-glucose; CDP-4-dehydro-3,6-dideoxy-D-glucose; dTDP-4-amino-4,6-dideoxy-D-galactose; N-Acetyl-alpha-D-glucosamine 1-phosphate; UDP-N-acetyl-2-amino-2-deoxy-D-glucuronate; UDP-2-acetamido-4-dehydro-2,6-dideoxyglucose; UDP-2-acetamido-4-amino-2,4,6-trideoxy-alpha-D-glucose; dTDP-4-acetamido-4,6-dideoxy-D-glucose; UDP-N-acetyl-D-mannosaminouronate; dTDP-D-fucose; dTDP-4-oxo-6-deoxy-D-glucose; dTDP-3-oxo-6-deoxy-D-glucose; dTDP-3-amino-3,6-dideoxy-D-glucose; UDP-N-acetyl-D-galactosaminuronic acid; CDP-4-dehydro-3,6-dideoxy-D-glucose epimer; CDP-ascarylose; UDP-2,3-diacetamido-2,3-dideoxy-alpha-D-glucuronate; UDP-2,3-diacetamido-2,3-dideoxy-alpha-D-mannuronate; UDP-2-acetamido-2,6-dideoxy-beta-L-arabino-hexos-4-ulose; dTDP-3-amino-3,6-dideoxy-alpha-D-galactopyranose; dTDP-3-dehydro-6-deoxy-alpha-D-galactopyranose; UDP-4-amino-4,6-dideoxy-N-acetyl-beta-L-altrosamine; UDP-2,4-bis(acetamido)-2,4,6-trideoxy-beta-L-altropyranose; 2,4-Bis(acetamido)-2,4,6-trideoxy-beta-L-altropyranose; Pseudaminic acid; CMP-pseudaminic acid; dTDP-3-acetamido-3,6-dideoxy-alpha-D-galactopyranose; UDP-2-acetamido-3-amino-2,3-dideoxy-alpha-D-glucuronate; UDP-2-acetamido-2-deoxy-alpha-D-ribo-hex-3-uluronate; dTDP-4-acetamido-4,6-dideoxy-alpha-D-galactose; GDP-4-dehydro-3,6-dideoxy-alpha-D-mannose; GDP-beta-L-colitose; GDP-4-amino-4,6-dideoxy-alpha-D-mannose; GDP-4-acetamido-4,6-dideoxy-alpha-D-mannose; dTDP-alpha-D-fucofuranose; UDP-2-acetamido-2,6-dideoxy-beta-L-talose; UDP-2-acetamido-2,6-dideoxy-beta-L-lyxo-4-hexulose; UDP-N-acetyl-beta-L-fucosamine; UDP-2-acetamido-2-deoxy-alpha-D-galacturonamide; UDP-2,3-dideoxy-2-acetamido-3-acetamidino-alpha-D-mannuronic acid; UDP-2-acetamido-4-(D-alanylamino)-2,4,6-trideoxy-alpha-D-glucopyranose; UDP-2-acetamido-4-(D-alanylamino)-2,4,6-trideoxy-alpha-D-mannopyranose; 2-Acetamido-4-(D-alanylamino)-2,4,6-trideoxy-D-mannopyranose; 5-N-Acetyl-7-N-(D-alanyl)-legionaminic acid; CMP-5-N-acetyl-7-N-(D-alanyl)-legionaminic acid; UDP-2,4-diacetamido-2,4,6-trideoxy-beta-L-idose; UDP-2,4-diacetamido-2,4,6-trideoxy-beta-L-gulose; 2,4-Diacetamido-2,4,6-trideoxy-beta-L-gulose; 5,7-Diacetamido-3,5,7,9-tetradeoxy-L-glycero-D-galacto-non-2-ulosonic acid; CMP-5,7-diacetamido-3,5,7,9-tetradeoxy-L-glycero-D-galacto-non-2-ulosonic acid; dTDP-3-acetamido-3,6-dideoxy-alpha-D-glucose; UDP-2-acetamido-2,6-dideoxy-beta-L-mannose; UDP-2-acetamido-2,6-dideoxy-beta-L-glucose; UDP-2-acetamido-2,6-dideoxy-alpha-D-galactose; UDP-2-acetamido-2,6-dideoxy-alpha-D-glucose; UDP-2,6-dideoxy-2-acetamidino-beta-L-galactose; UDP-4-amino-4,6-dideoxy-N-acetyl-beta-L-idosamine; GDP-N-formyl-alpha-D-perosamine; UDP-2-acetamido-4-amino-2,4,6-trideoxy-D-galactose; UDP-2-acetamido-2-deoxy-L-altruronic acid

Related pathways:
- Amino sugar and nucleotide sugar metabolism
